One subsystem of ecModel_batch (Yeast-Species-GEMs, ec_Naumovozyma_castellii_GEM), a genome-scale metabolic model of Naumovozyma castellii: 809 reactions and 38 genes (part 1 of 7).

1. ethanolamine kinase, EC 2.7.1.32, 2.7.1.82
   ATP + ethanolamine -> ADP + H+ + O-phosphoethanolamine  (cytoplasm)
   Genes: CKI1

2. phosphoethanolamine cytidyltransferase, EC 2.7.7.14
   CTP + H+ + O-phosphoethanolamine -> CDP-ethanolamine + diphosphate  (cytoplasm)
   Genes: ECT1

3. glycerophosphodiester phosphodiesterase (glycerophosphocholine), EC 3.1.4.46
   H2O + sn-glycero-3-phosphocholine -> choline + glycerol 3-phosphate + H+  (cytoplasm)
   Genes: GDE1

4. choline kinase, EC 2.7.1.32
   ATP + choline -> ADP + choline phosphate + H+  (cytoplasm)
   Genes: CKI1

5. glycerol-3-phosphate acyltransferase (16:0), ER membrane, EC 2.3.1.15, 2.3.1.42
   palmitoyl-CoA + glycerol 3-phosphate -> CoA + 1-acyl-sn-glycerol 3-phosphate (16:0)  (endoplasmic reticulum membrane)
   Genes: SCT1 or GPT2

6. 1-acyl-sn-glycerol-3-phosphate acyltransferase (1-16:0, 2-16:1), ER membrane, EC 2.3.1.23, 2.3.1.51
   palmitoleoyl-CoA(4-) + 1-acyl-sn-glycerol 3-phosphate (16:0) -> CoA + phosphatidate (1-16:0, 2-16:1)  (endoplasmic reticulum membrane)
   Genes: ALE1

7. PA phosphatase (1-16:0, 2-16:1), ER membrane, EC 3.1.3.4
   H2O + phosphatidate (1-16:0, 2-16:1) -> phosphate + diglyceride (1-16:0, 2-16:1)  (endoplasmic reticulum membrane)
   Genes: PAH1

8. DAG kinase (1-16:0, 2-16:1), ER membrane, EC 2.7.1.174
   diglyceride (1-16:0, 2-16:1) + CTP -> H+ + phosphatidate (1-16:0, 2-16:1) + CDP  (endoplasmic reticulum membrane)
   Genes: DGK1

9. CDP-diacylglycerol synthase (1-16:0, 2-16:1), ER membrane (No1)
   H+ [endoplasmic reticulum membrane] + phosphatidate (1-16:0, 2-16:1) [endoplasmic reticulum membrane] + CTP [endoplasmic reticulum membrane] + 3.1141e-05 prot_G0V7Z0 [cytoplasm] -> diphosphate [endoplasmic reticulum membrane] + CDP-diacylglycerol (1-16:0, 2-16:1) [endoplasmic reticulum membrane]
   Genes: CDS1

10. PS synthase (1-16:0, 2-16:1), ER membrane (No1)
   CDP-diacylglycerol (1-16:0, 2-16:1) [endoplasmic reticulum membrane] + L-serine [endoplasmic reticulum membrane] + 0.00017921 prot_G0VH78 [cytoplasm] -> H+ [endoplasmic reticulum membrane] + CMP [endoplasmic reticulum membrane] + phosphatidyl-L-serine (1-16:0, 2-16:1) [endoplasmic reticulum membrane]
   Genes: CHO1

11. PI synthase (1-16:0, 2-16:1), ER membrane (No1)
   CDP-diacylglycerol (1-16:0, 2-16:1) [endoplasmic reticulum membrane] + myo-inositol [endoplasmic reticulum membrane] + 0.00061275 prot_G0V8B6 [cytoplasm] -> H+ [endoplasmic reticulum membrane] + CMP [endoplasmic reticulum membrane] + 1-phosphatidyl-1D-myo-inositol (1-16:0, 2-16:1) [endoplasmic reticulum membrane]
   Genes: PIS1

12. CDP-diacylglycerol synthase (1-16:0, 2-16:1), ER membrane (reversible) (No1)
   diphosphate [endoplasmic reticulum membrane] + CDP-diacylglycerol (1-16:0, 2-16:1) [endoplasmic reticulum membrane] + 3.1141e-05 prot_G0V7Z0 [cytoplasm] -> H+ [endoplasmic reticulum membrane] + phosphatidate (1-16:0, 2-16:1) [endoplasmic reticulum membrane] + CTP [endoplasmic reticulum membrane]
   Genes: CDS1

13. DAG kinase (1-16:1, 2-16:1), ER membrane, EC 2.7.1.174
   diglyceride (1-16:1, 2-16:1) + CTP -> H+ + phosphatidate (1-16:1, 2-16:1) + CDP  (endoplasmic reticulum membrane)
   Genes: DGK1

14. PA phosphatase (1-16:1, 2-16:1), ER membrane, EC 3.1.3.4
   H2O + phosphatidate (1-16:1, 2-16:1) -> phosphate + diglyceride (1-16:1, 2-16:1)  (endoplasmic reticulum membrane)
   Genes: PAH1

15. ethanolaminephosphotransferase (1-16:1, 2-16:1), ER membrane, EC 2.7.8.1, 2.7.8.2
   diglyceride (1-16:1, 2-16:1) + CDP-ethanolamine -> H+ + CMP + phosphatidylethanolamine (1-16:1, 2-16:1)  (endoplasmic reticulum membrane)
   Genes: EPT1

16. PE methyltransferase (1-16:1, 2-16:1), ER membrane (arm)
   S-adenosyl-L-methionine + phosphatidylethanolamine (1-16:1, 2-16:1) -> pmet_r_2489  (endoplasmic reticulum membrane)
   Genes: CHO2 or OPI3

17. PE methyltransferase (1-16:1, 2-16:1), ER membrane (No1)
   9.7012e-06 prot_G0VDJ3 [cytoplasm] + pmet_r_2489 [endoplasmic reticulum membrane] -> H+ [endoplasmic reticulum membrane] + S-adenosyl-L-homocysteine [endoplasmic reticulum membrane] + phosphatidyl-N-methylethanolamine (1-16:1, 2-16:1) [endoplasmic reticulum membrane]
   Genes: CHO2

18. phosphatidyl-N-methylethanolamine methyltransferase (1-16:1, 2-16:1), ER membrane (No1)
   S-adenosyl-L-methionine [endoplasmic reticulum membrane] + phosphatidyl-N-methylethanolamine (1-16:1, 2-16:1) [endoplasmic reticulum membrane] + 3.9683e-05 prot_G0V8J2 [cytoplasm] -> H+ [endoplasmic reticulum membrane] + S-adenosyl-L-homocysteine [endoplasmic reticulum membrane] + phosphatidyl-N,N-dimethylethanolamine (1-16:1, 2-16:1) [endoplasmic reticulum membrane]
   Genes: OPI3

19. phosphatidyl-N,N-dimethylethanolamine methyltransferase (1-16:1, 2-16:1), ER membrane (No1)
   S-adenosyl-L-methionine [endoplasmic reticulum membrane] + phosphatidyl-N,N-dimethylethanolamine (1-16:1, 2-16:1) [endoplasmic reticulum membrane] + 3.9683e-05 prot_G0V8J2 [cytoplasm] -> H+ [endoplasmic reticulum membrane] + S-adenosyl-L-homocysteine [endoplasmic reticulum membrane] + phosphatidylcholine (1-16:1, 2-16:1) [endoplasmic reticulum membrane]
   Genes: OPI3

20. PC phospholipase B (1-16:1, 2-16:1), ER membrane (No1)
   H2O [endoplasmic reticulum membrane] + phosphatidylcholine (1-16:1, 2-16:1) [endoplasmic reticulum membrane] + 1.4065e-07 prot_G0V5V5 [cytoplasm] -> H+ [endoplasmic reticulum membrane] + palmitoleate [endoplasmic reticulum membrane] + 1-acylglycerophosphocholine (16:1) [endoplasmic reticulum membrane]
   Genes: NTE1

21. LPC phospholipase B (16:1), ER membrane (No1)
   H2O [endoplasmic reticulum membrane] + 1-acylglycerophosphocholine (16:1) [endoplasmic reticulum membrane] + 1.4065e-07 prot_G0V5V5 [cytoplasm] -> H+ [endoplasmic reticulum membrane] + palmitoleate [endoplasmic reticulum membrane] + sn-glycero-3-phosphocholine [endoplasmic reticulum membrane]
   Genes: NTE1

22. PE methyltransferase (1-16:1, 2-16:1), ER membrane (No2)
   3.9683e-05 prot_G0V8J2 [cytoplasm] + pmet_r_2489 [endoplasmic reticulum membrane] -> H+ [endoplasmic reticulum membrane] + S-adenosyl-L-homocysteine [endoplasmic reticulum membrane] + phosphatidyl-N-methylethanolamine (1-16:1, 2-16:1) [endoplasmic reticulum membrane]
   Genes: OPI3

23. cholinephosphotransferase (1-16:1, 2-16:1), ER membrane, EC 2.7.8.1, 2.7.8.2
   diglyceride (1-16:1, 2-16:1) + CDP-choline -> H+ + CMP + phosphatidylcholine (1-16:1, 2-16:1)  (endoplasmic reticulum membrane)
   Genes: EPT1 or CPT1

24. CDP-diacylglycerol synthase (1-16:1, 2-16:1), ER membrane (No1)
   H+ [endoplasmic reticulum membrane] + phosphatidate (1-16:1, 2-16:1) [endoplasmic reticulum membrane] + CTP [endoplasmic reticulum membrane] + 3.1141e-05 prot_G0V7Z0 [cytoplasm] -> diphosphate [endoplasmic reticulum membrane] + CDP-diacylglycerol (1-16:1, 2-16:1) [endoplasmic reticulum membrane]
   Genes: CDS1

25. PS synthase (1-16:1, 2-16:1), ER membrane (No1)
   CDP-diacylglycerol (1-16:1, 2-16:1) [endoplasmic reticulum membrane] + L-serine [endoplasmic reticulum membrane] + 0.00017921 prot_G0VH78 [cytoplasm] -> H+ [endoplasmic reticulum membrane] + CMP [endoplasmic reticulum membrane] + phosphatidyl-L-serine (1-16:1, 2-16:1) [endoplasmic reticulum membrane]
   Genes: CHO1

26. PI synthase (1-16:1, 2-16:1), ER membrane (No1)
   CDP-diacylglycerol (1-16:1, 2-16:1) [endoplasmic reticulum membrane] + myo-inositol [endoplasmic reticulum membrane] + 0.00061275 prot_G0V8B6 [cytoplasm] -> H+ [endoplasmic reticulum membrane] + CMP [endoplasmic reticulum membrane] + 1-phosphatidyl-1D-myo-inositol (1-16:1, 2-16:1) [endoplasmic reticulum membrane]
   Genes: PIS1

27. CDP-diacylglycerol synthase (1-16:1, 2-16:1), ER membrane (reversible) (No1)
   diphosphate [endoplasmic reticulum membrane] + CDP-diacylglycerol (1-16:1, 2-16:1) [endoplasmic reticulum membrane] + 3.1141e-05 prot_G0V7Z0 [cytoplasm] -> H+ [endoplasmic reticulum membrane] + phosphatidate (1-16:1, 2-16:1) [endoplasmic reticulum membrane] + CTP [endoplasmic reticulum membrane]
   Genes: CDS1

28. DAG kinase (1-18:0, 2-16:1), ER membrane, EC 2.7.1.174
   diglyceride (1-18:0, 2-16:1) + CTP -> H+ + phosphatidate (1-18:0, 2-16:1) + CDP  (endoplasmic reticulum membrane)
   Genes: DGK1

29. PA phosphatase (1-18:0, 2-16:1), ER membrane, EC 3.1.3.4
   H2O + phosphatidate (1-18:0, 2-16:1) -> phosphate + diglyceride (1-18:0, 2-16:1)  (endoplasmic reticulum membrane)
   Genes: PAH1

30. ethanolaminephosphotransferase (1-18:0, 2-16:1), ER membrane, EC 2.7.8.1, 2.7.8.2
   diglyceride (1-18:0, 2-16:1) + CDP-ethanolamine -> H+ + CMP + phosphatidylethanolamine (1-18:0, 2-16:1)  (endoplasmic reticulum membrane)
   Genes: EPT1

31. PE methyltransferase (1-18:0, 2-16:1), ER membrane (arm)
   S-adenosyl-L-methionine + phosphatidylethanolamine (1-18:0, 2-16:1) -> pmet_r_2490  (endoplasmic reticulum membrane)
   Genes: CHO2 or OPI3

32. PE methyltransferase (1-18:0, 2-16:1), ER membrane (No1)
   9.7012e-06 prot_G0VDJ3 [cytoplasm] + pmet_r_2490 [endoplasmic reticulum membrane] -> H+ [endoplasmic reticulum membrane] + S-adenosyl-L-homocysteine [endoplasmic reticulum membrane] + phosphatidyl-N-methylethanolamine (1-18:0, 2-16:1) [endoplasmic reticulum membrane]
   Genes: CHO2

33. phosphatidyl-N-methylethanolamine methyltransferase (1-18:0, 2-16:1), ER membrane (No1)
   S-adenosyl-L-methionine [endoplasmic reticulum membrane] + phosphatidyl-N-methylethanolamine (1-18:0, 2-16:1) [endoplasmic reticulum membrane] + 3.9683e-05 prot_G0V8J2 [cytoplasm] -> H+ [endoplasmic reticulum membrane] + S-adenosyl-L-homocysteine [endoplasmic reticulum membrane] + phosphatidyl-N,N-dimethylethanolamine (1-18:0, 2-16:1) [endoplasmic reticulum membrane]
   Genes: OPI3

34. phosphatidyl-N,N-dimethylethanolamine methyltransferase (1-18:0, 2-16:1), ER membrane (No1)
   S-adenosyl-L-methionine [endoplasmic reticulum membrane] + phosphatidyl-N,N-dimethylethanolamine (1-18:0, 2-16:1) [endoplasmic reticulum membrane] + 3.9683e-05 prot_G0V8J2 [cytoplasm] -> H+ [endoplasmic reticulum membrane] + S-adenosyl-L-homocysteine [endoplasmic reticulum membrane] + phosphatidylcholine (1-18:0, 2-16:1) [endoplasmic reticulum membrane]
   Genes: OPI3

35. PC phospholipase B (1-18:0, 2-16:1), ER membrane (No1)
   H2O [endoplasmic reticulum membrane] + phosphatidylcholine (1-18:0, 2-16:1) [endoplasmic reticulum membrane] + 1.4065e-07 prot_G0V5V5 [cytoplasm] -> H+ [endoplasmic reticulum membrane] + palmitoleate [endoplasmic reticulum membrane] + 1-acylglycerophosphocholine (18:0) [endoplasmic reticulum membrane]
   Genes: NTE1

36. LPC phospholipase B (18:0), ER membrane (No1)
   H2O [endoplasmic reticulum membrane] + 1-acylglycerophosphocholine (18:0) [endoplasmic reticulum membrane] + 1.4065e-07 prot_G0V5V5 [cytoplasm] -> H+ [endoplasmic reticulum membrane] + stearate [endoplasmic reticulum membrane] + sn-glycero-3-phosphocholine [endoplasmic reticulum membrane]
   Genes: NTE1

37. PE methyltransferase (1-18:0, 2-16:1), ER membrane (No2)
   3.9683e-05 prot_G0V8J2 [cytoplasm] + pmet_r_2490 [endoplasmic reticulum membrane] -> H+ [endoplasmic reticulum membrane] + S-adenosyl-L-homocysteine [endoplasmic reticulum membrane] + phosphatidyl-N-methylethanolamine (1-18:0, 2-16:1) [endoplasmic reticulum membrane]
   Genes: OPI3

38. cholinephosphotransferase (1-18:0, 2-16:1), ER membrane, EC 2.7.8.1, 2.7.8.2
   diglyceride (1-18:0, 2-16:1) + CDP-choline -> H+ + CMP + phosphatidylcholine (1-18:0, 2-16:1)  (endoplasmic reticulum membrane)
   Genes: EPT1 or CPT1

39. CDP-diacylglycerol synthase (1-18:0, 2-16:1), ER membrane (No1)
   H+ [endoplasmic reticulum membrane] + phosphatidate (1-18:0, 2-16:1) [endoplasmic reticulum membrane] + CTP [endoplasmic reticulum membrane] + 3.1141e-05 prot_G0V7Z0 [cytoplasm] -> diphosphate [endoplasmic reticulum membrane] + CDP-diacylglycerol (1-18:0, 2-16:1) [endoplasmic reticulum membrane]
   Genes: CDS1

40. PS synthase (1-18:0, 2-16:1), ER membrane (No1)
   CDP-diacylglycerol (1-18:0, 2-16:1) [endoplasmic reticulum membrane] + L-serine [endoplasmic reticulum membrane] + 0.00017921 prot_G0VH78 [cytoplasm] -> H+ [endoplasmic reticulum membrane] + CMP [endoplasmic reticulum membrane] + phosphatidyl-L-serine (1-18:0, 2-16:1) [endoplasmic reticulum membrane]
   Genes: CHO1

41. PI synthase (1-18:0, 2-16:1), ER membrane (No1)
   CDP-diacylglycerol (1-18:0, 2-16:1) [endoplasmic reticulum membrane] + myo-inositol [endoplasmic reticulum membrane] + 0.00061275 prot_G0V8B6 [cytoplasm] -> H+ [endoplasmic reticulum membrane] + CMP [endoplasmic reticulum membrane] + 1-phosphatidyl-1D-myo-inositol (1-18:0, 2-16:1) [endoplasmic reticulum membrane]
   Genes: PIS1

42. CDP-diacylglycerol synthase (1-18:0, 2-16:1), ER membrane (reversible) (No1)
   diphosphate [endoplasmic reticulum membrane] + CDP-diacylglycerol (1-18:0, 2-16:1) [endoplasmic reticulum membrane] + 3.1141e-05 prot_G0V7Z0 [cytoplasm] -> H+ [endoplasmic reticulum membrane] + phosphatidate (1-18:0, 2-16:1) [endoplasmic reticulum membrane] + CTP [endoplasmic reticulum membrane]
   Genes: CDS1

43. DAG kinase (1-18:1, 2-16:1), ER membrane, EC 2.7.1.174
   diglyceride (1-18:1, 2-16:1) + CTP -> H+ + phosphatidate (1-18:1, 2-16:1) + CDP  (endoplasmic reticulum membrane)
   Genes: DGK1

44. PA phosphatase (1-18:1, 2-16:1), ER membrane, EC 3.1.3.4
   H2O + phosphatidate (1-18:1, 2-16:1) -> phosphate + diglyceride (1-18:1, 2-16:1)  (endoplasmic reticulum membrane)
   Genes: PAH1

45. ethanolaminephosphotransferase (1-18:1, 2-16:1), ER membrane, EC 2.7.8.1, 2.7.8.2
   diglyceride (1-18:1, 2-16:1) + CDP-ethanolamine -> H+ + CMP + phosphatidylethanolamine (1-18:1, 2-16:1)  (endoplasmic reticulum membrane)
   Genes: EPT1

46. PE methyltransferase (1-18:1, 2-16:1), ER membrane (arm)
   S-adenosyl-L-methionine + phosphatidylethanolamine (1-18:1, 2-16:1) -> pmet_r_2491  (endoplasmic reticulum membrane)
   Genes: CHO2 or OPI3

47. PE methyltransferase (1-18:1, 2-16:1), ER membrane (No1)
   9.7012e-06 prot_G0VDJ3 [cytoplasm] + pmet_r_2491 [endoplasmic reticulum membrane] -> H+ [endoplasmic reticulum membrane] + S-adenosyl-L-homocysteine [endoplasmic reticulum membrane] + phosphatidyl-N-methylethanolamine (1-18:1, 2-16:1) [endoplasmic reticulum membrane]
   Genes: CHO2

48. phosphatidyl-N-methylethanolamine methyltransferase (1-18:1, 2-16:1), ER membrane (No1)
   S-adenosyl-L-methionine [endoplasmic reticulum membrane] + phosphatidyl-N-methylethanolamine (1-18:1, 2-16:1) [endoplasmic reticulum membrane] + 3.9683e-05 prot_G0V8J2 [cytoplasm] -> H+ [endoplasmic reticulum membrane] + S-adenosyl-L-homocysteine [endoplasmic reticulum membrane] + phosphatidyl-N,N-dimethylethanolamine (1-18:1, 2-16:1) [endoplasmic reticulum membrane]
   Genes: OPI3

49. phosphatidyl-N,N-dimethylethanolamine methyltransferase (1-18:1, 2-16:1), ER membrane (No1)
   S-adenosyl-L-methionine [endoplasmic reticulum membrane] + phosphatidyl-N,N-dimethylethanolamine (1-18:1, 2-16:1) [endoplasmic reticulum membrane] + 3.9683e-05 prot_G0V8J2 [cytoplasm] -> H+ [endoplasmic reticulum membrane] + S-adenosyl-L-homocysteine [endoplasmic reticulum membrane] + phosphatidylcholine (1-18:1, 2-16:1) [endoplasmic reticulum membrane]
   Genes: OPI3

50. PC phospholipase B (1-18:1, 2-16:1), ER membrane (No1)
   H2O [endoplasmic reticulum membrane] + phosphatidylcholine (1-18:1, 2-16:1) [endoplasmic reticulum membrane] + 1.4065e-07 prot_G0V5V5 [cytoplasm] -> H+ [endoplasmic reticulum membrane] + palmitoleate [endoplasmic reticulum membrane] + 1-acylglycerophosphocholine (18:1) [endoplasmic reticulum membrane]
   Genes: NTE1

51. LPC phospholipase B (18:1), ER membrane (No1)
   H2O [endoplasmic reticulum membrane] + 1-acylglycerophosphocholine (18:1) [endoplasmic reticulum membrane] + 1.4065e-07 prot_G0V5V5 [cytoplasm] -> H+ [endoplasmic reticulum membrane] + oleate [endoplasmic reticulum membrane] + sn-glycero-3-phosphocholine [endoplasmic reticulum membrane]
   Genes: NTE1

52. PE methyltransferase (1-18:1, 2-16:1), ER membrane (No2)
   3.9683e-05 prot_G0V8J2 [cytoplasm] + pmet_r_2491 [endoplasmic reticulum membrane] -> H+ [endoplasmic reticulum membrane] + S-adenosyl-L-homocysteine [endoplasmic reticulum membrane] + phosphatidyl-N-methylethanolamine (1-18:1, 2-16:1) [endoplasmic reticulum membrane]
   Genes: OPI3

53. cholinephosphotransferase (1-18:1, 2-16:1), ER membrane, EC 2.7.8.1, 2.7.8.2
   diglyceride (1-18:1, 2-16:1) + CDP-choline -> H+ + CMP + phosphatidylcholine (1-18:1, 2-16:1)  (endoplasmic reticulum membrane)
   Genes: EPT1 or CPT1

54. CDP-diacylglycerol synthase (1-18:1, 2-16:1), ER membrane (No1)
   H+ [endoplasmic reticulum membrane] + phosphatidate (1-18:1, 2-16:1) [endoplasmic reticulum membrane] + CTP [endoplasmic reticulum membrane] + 3.1141e-05 prot_G0V7Z0 [cytoplasm] -> diphosphate [endoplasmic reticulum membrane] + CDP-diacylglycerol (1-18:1, 2-16:1) [endoplasmic reticulum membrane]
   Genes: CDS1

55. PS synthase (1-18:1, 2-16:1), ER membrane (No1)
   CDP-diacylglycerol (1-18:1, 2-16:1) [endoplasmic reticulum membrane] + L-serine [endoplasmic reticulum membrane] + 0.00017921 prot_G0VH78 [cytoplasm] -> H+ [endoplasmic reticulum membrane] + CMP [endoplasmic reticulum membrane] + phosphatidyl-L-serine (1-18:1, 2-16:1) [endoplasmic reticulum membrane]
   Genes: CHO1

56. PI synthase (1-18:1, 2-16:1), ER membrane (No1)
   CDP-diacylglycerol (1-18:1, 2-16:1) [endoplasmic reticulum membrane] + myo-inositol [endoplasmic reticulum membrane] + 0.00061275 prot_G0V8B6 [cytoplasm] -> H+ [endoplasmic reticulum membrane] + CMP [endoplasmic reticulum membrane] + 1-phosphatidyl-1D-myo-inositol (1-18:1, 2-16:1) [endoplasmic reticulum membrane]
   Genes: PIS1

57. CDP-diacylglycerol synthase (1-18:1, 2-16:1), ER membrane (reversible) (No1)
   diphosphate [endoplasmic reticulum membrane] + CDP-diacylglycerol (1-18:1, 2-16:1) [endoplasmic reticulum membrane] + 3.1141e-05 prot_G0V7Z0 [cytoplasm] -> H+ [endoplasmic reticulum membrane] + phosphatidate (1-18:1, 2-16:1) [endoplasmic reticulum membrane] + CTP [endoplasmic reticulum membrane]
   Genes: CDS1

58. DAG kinase (1-16:0, 2-18:1), ER membrane, EC 2.7.1.174
   diglyceride (1-16:0, 2-18:1) + CTP -> H+ + phosphatidate (1-16:0, 2-18:1) + CDP  (endoplasmic reticulum membrane)
   Genes: DGK1

59. PA phosphatase (1-16:0, 2-18:1), ER membrane, EC 3.1.3.4
   H2O + phosphatidate (1-16:0, 2-18:1) -> phosphate + diglyceride (1-16:0, 2-18:1)  (endoplasmic reticulum membrane)
   Genes: PAH1

60. ethanolaminephosphotransferase (1-16:0, 2-18:1), ER membrane, EC 2.7.8.1, 2.7.8.2
   diglyceride (1-16:0, 2-18:1) + CDP-ethanolamine -> H+ + CMP + phosphatidylethanolamine (1-16:0, 2-18:1)  (endoplasmic reticulum membrane)
   Genes: EPT1

61. PE methyltransferase (1-16:0, 2-18:1), ER membrane (arm)
   S-adenosyl-L-methionine + phosphatidylethanolamine (1-16:0, 2-18:1) -> pmet_r_2492  (endoplasmic reticulum membrane)
   Genes: CHO2 or OPI3

62. PE methyltransferase (1-16:0, 2-18:1), ER membrane (No1)
   9.7012e-06 prot_G0VDJ3 [cytoplasm] + pmet_r_2492 [endoplasmic reticulum membrane] -> H+ [endoplasmic reticulum membrane] + S-adenosyl-L-homocysteine [endoplasmic reticulum membrane] + phosphatidyl-N-methylethanolamine (1-16:0, 2-18:1) [endoplasmic reticulum membrane]
   Genes: CHO2

63. phosphatidyl-N-methylethanolamine methyltransferase (1-16:0, 2-18:1), ER membrane (No1)
   S-adenosyl-L-methionine [endoplasmic reticulum membrane] + phosphatidyl-N-methylethanolamine (1-16:0, 2-18:1) [endoplasmic reticulum membrane] + 3.9683e-05 prot_G0V8J2 [cytoplasm] -> H+ [endoplasmic reticulum membrane] + S-adenosyl-L-homocysteine [endoplasmic reticulum membrane] + phosphatidyl-N,N-dimethylethanolamine (1-16:0, 2-18:1) [endoplasmic reticulum membrane]
   Genes: OPI3

64. phosphatidyl-N,N-dimethylethanolamine methyltransferase (1-16:0, 2-18:1), ER membrane (No1)
   S-adenosyl-L-methionine [endoplasmic reticulum membrane] + phosphatidyl-N,N-dimethylethanolamine (1-16:0, 2-18:1) [endoplasmic reticulum membrane] + 3.9683e-05 prot_G0V8J2 [cytoplasm] -> H+ [endoplasmic reticulum membrane] + S-adenosyl-L-homocysteine [endoplasmic reticulum membrane] + phosphatidylcholine (1-16:0, 2-18:1) [endoplasmic reticulum membrane]
   Genes: OPI3

65. PC phospholipase B (1-16:0, 2-18:1), ER membrane (No1)
   H2O [endoplasmic reticulum membrane] + phosphatidylcholine (1-16:0, 2-18:1) [endoplasmic reticulum membrane] + 1.4065e-07 prot_G0V5V5 [cytoplasm] -> H+ [endoplasmic reticulum membrane] + oleate [endoplasmic reticulum membrane] + 1-acylglycerophosphocholine (16:0) [endoplasmic reticulum membrane]
   Genes: NTE1

66. LPC phospholipase B (16:0), ER membrane (No1)
   H2O [endoplasmic reticulum membrane] + 1-acylglycerophosphocholine (16:0) [endoplasmic reticulum membrane] + 1.4065e-07 prot_G0V5V5 [cytoplasm] -> H+ [endoplasmic reticulum membrane] + palmitate [endoplasmic reticulum membrane] + sn-glycero-3-phosphocholine [endoplasmic reticulum membrane]
   Genes: NTE1

67. PE methyltransferase (1-16:0, 2-18:1), ER membrane (No2)
   3.9683e-05 prot_G0V8J2 [cytoplasm] + pmet_r_2492 [endoplasmic reticulum membrane] -> H+ [endoplasmic reticulum membrane] + S-adenosyl-L-homocysteine [endoplasmic reticulum membrane] + phosphatidyl-N-methylethanolamine (1-16:0, 2-18:1) [endoplasmic reticulum membrane]
   Genes: OPI3

68. cholinephosphotransferase (1-16:0, 2-18:1), ER membrane, EC 2.7.8.1, 2.7.8.2
   diglyceride (1-16:0, 2-18:1) + CDP-choline -> H+ + CMP + phosphatidylcholine (1-16:0, 2-18:1)  (endoplasmic reticulum membrane)
   Genes: EPT1 or CPT1

69. CDP-diacylglycerol synthase (1-16:0, 2-18:1), ER membrane (No1)
   H+ [endoplasmic reticulum membrane] + phosphatidate (1-16:0, 2-18:1) [endoplasmic reticulum membrane] + CTP [endoplasmic reticulum membrane] + 3.1141e-05 prot_G0V7Z0 [cytoplasm] -> diphosphate [endoplasmic reticulum membrane] + CDP-diacylglycerol (1-16:0, 2-18:1) [endoplasmic reticulum membrane]
   Genes: CDS1

70. PS synthase (1-16:0, 2-18:1), ER membrane (No1)
   CDP-diacylglycerol (1-16:0, 2-18:1) [endoplasmic reticulum membrane] + L-serine [endoplasmic reticulum membrane] + 0.00017921 prot_G0VH78 [cytoplasm] -> H+ [endoplasmic reticulum membrane] + CMP [endoplasmic reticulum membrane] + phosphatidyl-L-serine (1-16:0, 2-18:1) [endoplasmic reticulum membrane]
   Genes: CHO1

71. PI synthase (1-16:0, 2-18:1), ER membrane (No1)
   CDP-diacylglycerol (1-16:0, 2-18:1) [endoplasmic reticulum membrane] + myo-inositol [endoplasmic reticulum membrane] + 0.00061275 prot_G0V8B6 [cytoplasm] -> H+ [endoplasmic reticulum membrane] + CMP [endoplasmic reticulum membrane] + 1-phosphatidyl-1D-myo-inositol (1-16:0, 2-18:1) [endoplasmic reticulum membrane]
   Genes: PIS1

72. CDP-diacylglycerol synthase (1-16:0, 2-18:1), ER membrane (reversible) (No1)
   diphosphate [endoplasmic reticulum membrane] + CDP-diacylglycerol (1-16:0, 2-18:1) [endoplasmic reticulum membrane] + 3.1141e-05 prot_G0V7Z0 [cytoplasm] -> H+ [endoplasmic reticulum membrane] + phosphatidate (1-16:0, 2-18:1) [endoplasmic reticulum membrane] + CTP [endoplasmic reticulum membrane]
   Genes: CDS1

73. DAG kinase (1-16:1, 2-18:1), ER membrane, EC 2.7.1.174
   diglyceride (1-16:1, 2-18:1) + CTP -> H+ + phosphatidate (1-16:1, 2-18:1) + CDP  (endoplasmic reticulum membrane)
   Genes: DGK1

74. PA phosphatase (1-16:1, 2-18:1), ER membrane, EC 3.1.3.4
   H2O + phosphatidate (1-16:1, 2-18:1) -> phosphate + diglyceride (1-16:1, 2-18:1)  (endoplasmic reticulum membrane)
   Genes: PAH1

75. ethanolaminephosphotransferase (1-16:1, 2-18:1), ER membrane, EC 2.7.8.1, 2.7.8.2
   diglyceride (1-16:1, 2-18:1) + CDP-ethanolamine -> H+ + CMP + phosphatidylethanolamine (1-16:1, 2-18:1)  (endoplasmic reticulum membrane)
   Genes: EPT1

76. PE methyltransferase (1-16:1, 2-18:1), ER membrane (arm)
   S-adenosyl-L-methionine + phosphatidylethanolamine (1-16:1, 2-18:1) -> pmet_r_2493  (endoplasmic reticulum membrane)
   Genes: CHO2 or OPI3

77. PE methyltransferase (1-16:1, 2-18:1), ER membrane (No1)
   9.7012e-06 prot_G0VDJ3 [cytoplasm] + pmet_r_2493 [endoplasmic reticulum membrane] -> H+ [endoplasmic reticulum membrane] + S-adenosyl-L-homocysteine [endoplasmic reticulum membrane] + phosphatidyl-N-methylethanolamine (1-16:1, 2-18:1) [endoplasmic reticulum membrane]
   Genes: CHO2

78. phosphatidyl-N-methylethanolamine methyltransferase (1-16:1, 2-18:1), ER membrane (No1)
   S-adenosyl-L-methionine [endoplasmic reticulum membrane] + phosphatidyl-N-methylethanolamine (1-16:1, 2-18:1) [endoplasmic reticulum membrane] + 3.9683e-05 prot_G0V8J2 [cytoplasm] -> H+ [endoplasmic reticulum membrane] + S-adenosyl-L-homocysteine [endoplasmic reticulum membrane] + phosphatidyl-N,N-dimethylethanolamine (1-16:1, 2-18:1) [endoplasmic reticulum membrane]
   Genes: OPI3

79. phosphatidyl-N,N-dimethylethanolamine methyltransferase (1-16:1, 2-18:1), ER membrane (No1)
   S-adenosyl-L-methionine [endoplasmic reticulum membrane] + phosphatidyl-N,N-dimethylethanolamine (1-16:1, 2-18:1) [endoplasmic reticulum membrane] + 3.9683e-05 prot_G0V8J2 [cytoplasm] -> H+ [endoplasmic reticulum membrane] + S-adenosyl-L-homocysteine [endoplasmic reticulum membrane] + phosphatidylcholine (1-16:1, 2-18:1) [endoplasmic reticulum membrane]
   Genes: OPI3

80. PC phospholipase B (1-16:1, 2-18:1), ER membrane (No1)
   H2O [endoplasmic reticulum membrane] + phosphatidylcholine (1-16:1, 2-18:1) [endoplasmic reticulum membrane] + 1.4065e-07 prot_G0V5V5 [cytoplasm] -> H+ [endoplasmic reticulum membrane] + oleate [endoplasmic reticulum membrane] + 1-acylglycerophosphocholine (16:1) [endoplasmic reticulum membrane]
   Genes: NTE1

81. PE methyltransferase (1-16:1, 2-18:1), ER membrane (No2)
   3.9683e-05 prot_G0V8J2 [cytoplasm] + pmet_r_2493 [endoplasmic reticulum membrane] -> H+ [endoplasmic reticulum membrane] + S-adenosyl-L-homocysteine [endoplasmic reticulum membrane] + phosphatidyl-N-methylethanolamine (1-16:1, 2-18:1) [endoplasmic reticulum membrane]
   Genes: OPI3

82. cholinephosphotransferase (1-16:1, 2-18:1), ER membrane, EC 2.7.8.1, 2.7.8.2
   diglyceride (1-16:1, 2-18:1) + CDP-choline -> H+ + CMP + phosphatidylcholine (1-16:1, 2-18:1)  (endoplasmic reticulum membrane)
   Genes: EPT1 or CPT1

83. CDP-diacylglycerol synthase (1-16:1, 2-18:1), ER membrane (No1)
   H+ [endoplasmic reticulum membrane] + phosphatidate (1-16:1, 2-18:1) [endoplasmic reticulum membrane] + CTP [endoplasmic reticulum membrane] + 3.1141e-05 prot_G0V7Z0 [cytoplasm] -> diphosphate [endoplasmic reticulum membrane] + CDP-diacylglycerol (1-16:1, 2-18:1) [endoplasmic reticulum membrane]
   Genes: CDS1

84. PS synthase (1-16:1, 2-18:1), ER membrane (No1)
   CDP-diacylglycerol (1-16:1, 2-18:1) [endoplasmic reticulum membrane] + L-serine [endoplasmic reticulum membrane] + 0.00017921 prot_G0VH78 [cytoplasm] -> H+ [endoplasmic reticulum membrane] + CMP [endoplasmic reticulum membrane] + phosphatidyl-L-serine (1-16:1, 2-18:1) [endoplasmic reticulum membrane]
   Genes: CHO1

85. PI synthase (1-16:1, 2-18:1), ER membrane (No1)
   CDP-diacylglycerol (1-16:1, 2-18:1) [endoplasmic reticulum membrane] + myo-inositol [endoplasmic reticulum membrane] + 0.00061275 prot_G0V8B6 [cytoplasm] -> H+ [endoplasmic reticulum membrane] + CMP [endoplasmic reticulum membrane] + 1-phosphatidyl-1D-myo-inositol (1-16:1, 2-18:1) [endoplasmic reticulum membrane]
   Genes: PIS1

86. CDP-diacylglycerol synthase (1-16:1, 2-18:1), ER membrane (reversible) (No1)
   diphosphate [endoplasmic reticulum membrane] + CDP-diacylglycerol (1-16:1, 2-18:1) [endoplasmic reticulum membrane] + 3.1141e-05 prot_G0V7Z0 [cytoplasm] -> H+ [endoplasmic reticulum membrane] + phosphatidate (1-16:1, 2-18:1) [endoplasmic reticulum membrane] + CTP [endoplasmic reticulum membrane]
   Genes: CDS1

87. DAG kinase (1-18:0, 2-18:1), ER membrane, EC 2.7.1.174
   diglyceride (1-18:0, 2-18:1) + CTP -> H+ + phosphatidate (1-18:0, 2-18:1) + CDP  (endoplasmic reticulum membrane)
   Genes: DGK1

88. PA phosphatase (1-18:0, 2-18:1), ER membrane, EC 3.1.3.4
   H2O + phosphatidate (1-18:0, 2-18:1) -> phosphate + diglyceride (1-18:0, 2-18:1)  (endoplasmic reticulum membrane)
   Genes: PAH1

89. ethanolaminephosphotransferase (1-18:0, 2-18:1), ER membrane, EC 2.7.8.1, 2.7.8.2
   diglyceride (1-18:0, 2-18:1) + CDP-ethanolamine -> H+ + CMP + phosphatidylethanolamine (1-18:0, 2-18:1)  (endoplasmic reticulum membrane)
   Genes: EPT1

90. PE methyltransferase (1-18:0, 2-18:1), ER membrane (arm)
   S-adenosyl-L-methionine + phosphatidylethanolamine (1-18:0, 2-18:1) -> pmet_r_2494  (endoplasmic reticulum membrane)
   Genes: CHO2 or OPI3

91. PE methyltransferase (1-18:0, 2-18:1), ER membrane (No1)
   9.7012e-06 prot_G0VDJ3 [cytoplasm] + pmet_r_2494 [endoplasmic reticulum membrane] -> H+ [endoplasmic reticulum membrane] + S-adenosyl-L-homocysteine [endoplasmic reticulum membrane] + phosphatidyl-N-methylethanolamine (1-18:0, 2-18:1) [endoplasmic reticulum membrane]
   Genes: CHO2

92. phosphatidyl-N-methylethanolamine methyltransferase (1-18:0, 2-18:1), ER membrane (No1)
   S-adenosyl-L-methionine [endoplasmic reticulum membrane] + phosphatidyl-N-methylethanolamine (1-18:0, 2-18:1) [endoplasmic reticulum membrane] + 3.9683e-05 prot_G0V8J2 [cytoplasm] -> H+ [endoplasmic reticulum membrane] + S-adenosyl-L-homocysteine [endoplasmic reticulum membrane] + phosphatidyl-N,N-dimethylethanolamine (1-18:0, 2-18:1) [endoplasmic reticulum membrane]
   Genes: OPI3

93. phosphatidyl-N,N-dimethylethanolamine methyltransferase (1-18:0, 2-18:1), ER membrane (No1)
   S-adenosyl-L-methionine [endoplasmic reticulum membrane] + phosphatidyl-N,N-dimethylethanolamine (1-18:0, 2-18:1) [endoplasmic reticulum membrane] + 3.9683e-05 prot_G0V8J2 [cytoplasm] -> H+ [endoplasmic reticulum membrane] + S-adenosyl-L-homocysteine [endoplasmic reticulum membrane] + phosphatidylcholine (1-18:0, 2-18:1) [endoplasmic reticulum membrane]
   Genes: OPI3

94. PC phospholipase B (1-18:0, 2-18:1), ER membrane (No1)
   H2O [endoplasmic reticulum membrane] + phosphatidylcholine (1-18:0, 2-18:1) [endoplasmic reticulum membrane] + 1.4065e-07 prot_G0V5V5 [cytoplasm] -> H+ [endoplasmic reticulum membrane] + oleate [endoplasmic reticulum membrane] + 1-acylglycerophosphocholine (18:0) [endoplasmic reticulum membrane]
   Genes: NTE1

95. PE methyltransferase (1-18:0, 2-18:1), ER membrane (No2)
   3.9683e-05 prot_G0V8J2 [cytoplasm] + pmet_r_2494 [endoplasmic reticulum membrane] -> H+ [endoplasmic reticulum membrane] + S-adenosyl-L-homocysteine [endoplasmic reticulum membrane] + phosphatidyl-N-methylethanolamine (1-18:0, 2-18:1) [endoplasmic reticulum membrane]
   Genes: OPI3

96. cholinephosphotransferase (1-18:0, 2-18:1), ER membrane, EC 2.7.8.1, 2.7.8.2
   diglyceride (1-18:0, 2-18:1) + CDP-choline -> H+ + CMP + phosphatidylcholine (1-18:0, 2-18:1)  (endoplasmic reticulum membrane)
   Genes: EPT1 or CPT1

97. CDP-diacylglycerol synthase (1-18:0, 2-18:1), ER membrane (No1)
   H+ [endoplasmic reticulum membrane] + phosphatidate (1-18:0, 2-18:1) [endoplasmic reticulum membrane] + CTP [endoplasmic reticulum membrane] + 3.1141e-05 prot_G0V7Z0 [cytoplasm] -> diphosphate [endoplasmic reticulum membrane] + CDP-diacylglycerol (1-18:0, 2-18:1) [endoplasmic reticulum membrane]
   Genes: CDS1

98. PS synthase (1-18:0, 2-18:1), ER membrane (No1)
   CDP-diacylglycerol (1-18:0, 2-18:1) [endoplasmic reticulum membrane] + L-serine [endoplasmic reticulum membrane] + 0.00017921 prot_G0VH78 [cytoplasm] -> H+ [endoplasmic reticulum membrane] + CMP [endoplasmic reticulum membrane] + phosphatidyl-L-serine (1-18:0, 2-18:1) [endoplasmic reticulum membrane]
   Genes: CHO1

99. PI synthase (1-18:0, 2-18:1), ER membrane (No1)
   CDP-diacylglycerol (1-18:0, 2-18:1) [endoplasmic reticulum membrane] + myo-inositol [endoplasmic reticulum membrane] + 0.00061275 prot_G0V8B6 [cytoplasm] -> H+ [endoplasmic reticulum membrane] + CMP [endoplasmic reticulum membrane] + 1-phosphatidyl-1D-myo-inositol (1-18:0, 2-18:1) [endoplasmic reticulum membrane]
   Genes: PIS1

100. CDP-diacylglycerol synthase (1-18:0, 2-18:1), ER membrane (reversible) (No1)
   diphosphate [endoplasmic reticulum membrane] + CDP-diacylglycerol (1-18:0, 2-18:1) [endoplasmic reticulum membrane] + 3.1141e-05 prot_G0V7Z0 [cytoplasm] -> H+ [endoplasmic reticulum membrane] + phosphatidate (1-18:0, 2-18:1) [endoplasmic reticulum membrane] + CTP [endoplasmic reticulum membrane]
   Genes: CDS1

101. DAG kinase (1-18:1, 2-18:1), ER membrane, EC 2.7.1.174
   diglyceride (1-18:1, 2-18:1) + CTP -> H+ + phosphatidate (1-18:1, 2-18:1) + CDP  (endoplasmic reticulum membrane)
   Genes: DGK1

102. PA phosphatase (1-18:1, 2-18:1), ER membrane, EC 3.1.3.4
   H2O + phosphatidate (1-18:1, 2-18:1) -> phosphate + diglyceride (1-18:1, 2-18:1)  (endoplasmic reticulum membrane)
   Genes: PAH1

103. ethanolaminephosphotransferase (1-18:1, 2-18:1), ER membrane, EC 2.7.8.1, 2.7.8.2
   diglyceride (1-18:1, 2-18:1) + CDP-ethanolamine -> H+ + CMP + phosphatidylethanolamine (1-18:1, 2-18:1)  (endoplasmic reticulum membrane)
   Genes: EPT1

104. PE methyltransferase (1-18:1, 2-18:1), ER membrane (arm)
   S-adenosyl-L-methionine + phosphatidylethanolamine (1-18:1, 2-18:1) -> pmet_r_2495  (endoplasmic reticulum membrane)
   Genes: CHO2 or OPI3

105. PE methyltransferase (1-18:1, 2-18:1), ER membrane (No1)
   9.7012e-06 prot_G0VDJ3 [cytoplasm] + pmet_r_2495 [endoplasmic reticulum membrane] -> H+ [endoplasmic reticulum membrane] + S-adenosyl-L-homocysteine [endoplasmic reticulum membrane] + phosphatidyl-N-methylethanolamine (1-18:1, 2-18:1) [endoplasmic reticulum membrane]
   Genes: CHO2

106. phosphatidyl-N-methylethanolamine methyltransferase (1-18:1, 2-18:1), ER membrane (No1)
   S-adenosyl-L-methionine [endoplasmic reticulum membrane] + phosphatidyl-N-methylethanolamine (1-18:1, 2-18:1) [endoplasmic reticulum membrane] + 3.9683e-05 prot_G0V8J2 [cytoplasm] -> H+ [endoplasmic reticulum membrane] + S-adenosyl-L-homocysteine [endoplasmic reticulum membrane] + phosphatidyl-N,N-dimethylethanolamine (1-18:1, 2-18:1) [endoplasmic reticulum membrane]
   Genes: OPI3

107. phosphatidyl-N,N-dimethylethanolamine methyltransferase (1-18:1, 2-18:1), ER membrane (No1)
   S-adenosyl-L-methionine [endoplasmic reticulum membrane] + phosphatidyl-N,N-dimethylethanolamine (1-18:1, 2-18:1) [endoplasmic reticulum membrane] + 3.9683e-05 prot_G0V8J2 [cytoplasm] -> H+ [endoplasmic reticulum membrane] + S-adenosyl-L-homocysteine [endoplasmic reticulum membrane] + phosphatidylcholine (1-18:1, 2-18:1) [endoplasmic reticulum membrane]
   Genes: OPI3

108. PC phospholipase B (1-18:1, 2-18:1), ER membrane (No1)
   H2O [endoplasmic reticulum membrane] + phosphatidylcholine (1-18:1, 2-18:1) [endoplasmic reticulum membrane] + 1.4065e-07 prot_G0V5V5 [cytoplasm] -> H+ [endoplasmic reticulum membrane] + oleate [endoplasmic reticulum membrane] + 1-acylglycerophosphocholine (18:1) [endoplasmic reticulum membrane]
   Genes: NTE1

109. PE methyltransferase (1-18:1, 2-18:1), ER membrane (No2)
   3.9683e-05 prot_G0V8J2 [cytoplasm] + pmet_r_2495 [endoplasmic reticulum membrane] -> H+ [endoplasmic reticulum membrane] + S-adenosyl-L-homocysteine [endoplasmic reticulum membrane] + phosphatidyl-N-methylethanolamine (1-18:1, 2-18:1) [endoplasmic reticulum membrane]
   Genes: OPI3

Subsystem: Glycerophospholipid metabolism